GMP biosynthesis in Centipeda artemidis F0399

Class: Purine metabolism. Proteins placed by automatic annotation (unreviewed entries).

Sub-pathway: GMP from XMP (L-Gln route)
Step 1 of 1: GMP synthase (glutamine-hydrolyzing) (EC 6.3.5.2). Genes: guaA (HMPREF9555_00296, E7N003)
  XMP + L-glutamine + ATP + H2O = GMP + L-glutamate + AMP + diphosphate + 2 H(+) [RHEA:11680]
